Capsule polysaccharide biosynthesis in Streptococcus parasanguinis ATCC 15912

Class: Capsule biogenesis. Proteins placed by automatic annotation (unreviewed entries).

Member: non-specific protein-tyrosine kinase (EC 2.7.10.2). Genes: cpsD (HMPREF0833_11385, F8DFF4)
  L-tyrosyl-[protein] + ATP = O-phospho-L-tyrosyl-[protein] + ADP + H(+) [RHEA:10596]
Member: protein-tyrosine-phosphatase (EC 3.1.3.48). Genes: cpsB (HMPREF0833_11387, F8DFF6)
  O-phospho-L-tyrosyl-[protein] + H2O = L-tyrosyl-[protein] + phosphate [RHEA:10684]
Other members. Genes: HMPREF0833_11386 (F8DFF5)
